Protoheme biosynthesis in Caenimonas koreensis DSM 17982

Class: Porphyrin-containing compound metabolism. Proteins placed by automatic annotation (unreviewed entries).

Sub-pathway: protoheme from protoporphyrin-IX
Step 1 of 1: protoporphyrin ferrochelatase (EC 4.98.1.1); coproporphyrin ferrochelatase (EC 4.99.1.9). Genes: hemH (GHT07_08690, A0A844B253)
  heme b + 2 H(+) = protoporphyrin IX + Fe(2+) [RHEA:22584]
  Fe-coproporphyrin III + 2 H(+) = coproporphyrin III + Fe(2+) [RHEA:49572]

Not placed at a step:
Other members. Genes: GHT07_10350 (A0A844AZ38)
